EMBL GEMs Acidothermus cellulolyticus 11B 11B ATCC 43068: Transport
Organism: Acidothermus cellulolyticus 11B 11B ATCC 43068
51 reactions and 20 genes.
The model file names no subsystems; reactions are grouped by the subsystem or pathway that their identifiers have in BiGG, VMH, KEGG or MetaCyc, so a group may be only a fragment of its pathway.

1. 2 Phosphoglycolate transport inout via proton symport (2PGLYCt6)
   H+ [extracellular space] + 2-Phosphoglycolate [extracellular space] <-> 2-Phosphoglycolate [cytosol] + H+ [cytosol]

2. 6 Phospho D gluconate transport inout via proton symport (6PGCt6)
   H+ [extracellular space] + 6-Phospho-D-gluconate [extracellular space] <-> 6-Phospho-D-gluconate [cytosol] + H+ [cytosol]

3. ACYSBMNt
   Acetyl-cystine-bimane [cytosol] <-> Acetyl-cystine-bimane [extracellular space]

4. L-arabinose transport via proton symport (ARBt2r)
   L-Arabinose [extracellular space] + H+ [extracellular space] <-> L-Arabinose [cytosol] + H+ [cytosol]

5. L asparagine reversible transport via proton symport (ASNt2r)
   L-Asparagine [extracellular space] + H+ [extracellular space] <-> L-Asparagine [cytosol] + H+ [cytosol]

6. BMNt
   Bimane [cytosol] <-> Bimane [extracellular space]

7. Cadmium transport out via ABC system (CD2abc1), EC 3.6.3.46
   ATP [cytosol] + Cadmium [cytosol] + H2O [cytosol] -> ADP [cytosol] + H+ [cytosol] + Phosphate [cytosol] + Cadmium [extracellular space]
   Genes: WP_011718866.1

8. Cadminum transport out via antiport (CD2t4)
   Cadmium [cytosol] + H+ [extracellular space] + Potassium [extracellular space] -> H+ [cytosol] + Potassium [cytosol] + Cadmium [extracellular space]
   Genes: WP_011720056.1

9. Cobalt (Co+2) transport via diffusion (extracellular to cytoplasm) (COBALTt5)
   Co2+ [cytosol] <-> Co2+ [extracellular space]
   Genes: WP_011718893.1

10. Cytidine transport in via proton symport (CYTDt2)
   Cytidine [extracellular space] + H+ [extracellular space] -> Cytidine [cytosol] + H+ [cytosol]

11. Diacetyl transport out via proton antiport (DACTt3)
   H+ [extracellular space] + Diacetyl [cytosol] -> H+ [cytosol] + Diacetyl [extracellular space]

12. Dodecanoate transport via proton symport (DDCAt2pp)
   Dodecanoate (n-C12:0) [periplasm] + H+ [periplasm] -> Dodecanoate (n-C12:0) [cytosol] + H+ [cytosol]

13. Iron (II) transport via ABC system (FE2abc)
   ATP [cytosol] + H2O [cytosol] + Fe2+ [extracellular space] -> ADP [cytosol] + Fe2+ [cytosol] + H+ [cytosol] + Phosphate [cytosol]
   Genes: WP_011719594.1

14. Ferric iron uptake, plasma membrane (FE3t)
   Fe3+ [extracellular space] -> Fe3+ [cytosol]
   Genes: WP_011719026.1 and WP_011719027.1 and WP_011719028.1

15. Folate transport via proton simport (FOLt)
   H+ [extracellular space] + Folate [extracellular space] <-> H+ [cytosol] + Folate [cytosol]

16. Glucose 1 phosphate transport via phosphate antiport (G1Pt6_2)
   2 Phosphate [cytosol] + D-Glucose 1-phosphate [extracellular space] -> D-Glucose 1-phosphate [cytosol] + 2 Phosphate [extracellular space]

17. D galactose transport in via proton symport (GALt2)
   D-Galactose [extracellular space] + H+ [extracellular space] -> D-Galactose [cytosol] + H+ [cytosol]

18. Glucan transport via ATP transporter (GLUCAN2abc)
   ATP [cytosol] + H2O [cytosol] + Beta-1,3/1,4-glucan (Barley, n=6, Glc beta1->3,4 Glc) [extracellular space] -> ADP [cytosol] + H+ [cytosol] + Phosphate [cytosol] + Beta-1,3/1,4-glucan (Barley, n=6, Glc beta1->3,4 Glc) [cytosol]

19. Glucan transport via ATP transporter (GLUCANabc)
   ATP [cytosol] + H2O [cytosol] + Beta-1,3/1,4-glucan (Barley, n=4, Glc beta1->3,4 Glc) [extracellular space] -> ADP [cytosol] + H+ [cytosol] + Phosphate [cytosol] + Beta-1,3/1,4-glucan (Barley, n=4, Glc beta1->3,4 Glc) [cytosol]

20. Mercury transport (HGt)
   Hg2+ [extracellular space] <-> Hg2+ [cytosol]
   Genes: WP_011720486.1

21. L histidine reversible transport via proton symport (HISt2r)
   H+ [extracellular space] + L-Histidine [extracellular space] <-> H+ [cytosol] + L-Histidine [cytosol]
   Genes: WP_011719940.1

22. Ydroxyphenylacetate transport in via proton symporter (HPACt2r)
   H+ [extracellular space] + 4-Hydroxyphenylacetate [extracellular space] <-> H+ [cytosol] + 4-Hydroxyphenylacetate [cytosol]

23. Indoleacetaldehyde transport  extracellular (ID3ACALDt)
   Indole 3 acetaldehyde [cytosol] <-> Indole 3 acetaldehyde [extracellular space]

24. Laminoribiose transport via ABC-transporter (LMN2abc)
   ATP [cytosol] + H2O [cytosol] + Laminaribiose [extracellular space] -> ADP [cytosol] + H+ [cytosol] + Phosphate [cytosol] + Laminaribiose [cytosol]

25. MALTHPabc
   ATP [cytosol] + H2O [cytosol] + Maltoheptaose [extracellular space] -> ADP [cytosol] + H+ [cytosol] + Maltoheptaose [cytosol] + Phosphate [cytosol]

26. Maltotriose transport via ABC system (MALTTRabc), EC 3.6.3
   ATP [cytosol] + H2O [cytosol] + Maltotriose [extracellular space] -> ADP [cytosol] + H+ [cytosol] + Maltotriose [cytosol] + Phosphate [cytosol]

27. Magnesium transport in/out via permease (no H+) (MGt5)
   Magnesium [extracellular space] -> Magnesium [cytosol]
   Genes: WP_011718893.1 or WP_011719431.1 or WP_011720653.1

28. Manganese transport in via proton symport (MNt2)
   H+ [extracellular space] + Mn2+ [extracellular space] -> H+ [cytosol] + Mn2+ [cytosol]
   Genes: WP_011719432.1

29. Nickel transport via ABC system (NIabc), EC 3.6.3.24
   ATP [cytosol] + H2O [cytosol] + Nickel [extracellular space] -> ADP [cytosol] + H+ [cytosol] + Nickel [cytosol] + Phosphate [cytosol]
   Genes: WP_041835364.1

30. Nitrite transport in via proton symport, reversible (NO2t2r)
   H+ [extracellular space] + Nitrite [extracellular space] <-> H+ [cytosol] + Nitrite [cytosol]
   Genes: WP_011719341.1

31. Nitrate transport in via proton symport (NO3t2)
   H+ [extracellular space] + Nitrate [extracellular space] -> H+ [cytosol] + Nitrate [cytosol]
   Genes: WP_011719341.1

32. O-antigen unit (O5) translocase (OAO5t3pp)
   H+ [periplasm] + Undecaprenyl diphosphate galactose-rhamnose-mannose-abequose-acetyl [cytosol] -> H+ [cytosol] + Undecaprenyl diphosphate galactose-rhamnose-mannose-abequose-acetyl [periplasm]

33. O-antigen unit (O5) translocase (OAO5t3ex)
   Undecaprenyl diphosphate galactose-rhamnose-mannose-abequose-acetyl [periplasm] -> Undecaprenyl diphosphate galactose-rhamnose-mannose-abequose-acetyl [extracellular space]

34. Ornithine transport in via proton symport (ORNt2)
   H+ [extracellular space] + L Ornithine [extracellular space] -> H+ [cytosol] + L Ornithine [cytosol]

35. Pdima translocase (PDIMAT)
   Phthiocerol dimycocerosate A (Mtb) [cytosol] -> Phthiocerol dimycocerosate A (Mtb) [extracellular space]

36. L phenylalanine reversible transport via proton symport (PHEt2r)
   H+ [extracellular space] + L-Phenylalanine [extracellular space] <-> H+ [cytosol] + L-Phenylalanine [cytosol]
   Genes: WP_011719940.1

37. Phosphate transport via ABC system (PIabc), EC 3.6.3.27
   ATP [cytosol] + H2O [cytosol] + Phosphate [extracellular space] -> ADP [cytosol] + H+ [cytosol] + 2 Phosphate [cytosol]
   Genes: WP_011718934.1

38. Putrescine transport via ABC system (PTRCabc), EC 3.6.3.31
   ATP [cytosol] + H2O [cytosol] + Putrescine [extracellular space] -> ADP [cytosol] + H+ [cytosol] + Phosphate [cytosol] + Putrescine [cytosol]
   Genes: WP_011720116.1 and WP_011720117.1 and WP_011720118.1 and WP_011720119.1

39. Agmatine/putrescine antiporter (periplasm) (AGMPTRCtpp)
   Putrescine [cytosol] + Agmatine [periplasm] <-> Agmatine [cytosol] + Putrescine [periplasm]
   Genes: WP_011719940.1

40. Spermidine transport via ABC system (SPMDabc), EC 3.6.3.31
   ATP [cytosol] + H2O [cytosol] + Spermidine [extracellular space] -> ADP [cytosol] + H+ [cytosol] + Phosphate [cytosol] + Spermidine [cytosol]
   Genes: WP_011720116.1 and WP_011720117.1 and WP_011720118.1 and WP_011720119.1

41. Sulfur diffusion (St)
   Sulfur [extracellular space] <-> Sulfur [cytosol]
   Genes: none (spontaneous)

42. Sucrose transport via PEP:Pyr PTS (SUCpts)
   Phosphoenolpyruvate [cytosol] + Sucrose [extracellular space] -> Pyruvate [cytosol] + Sucrose 6-phosphate [cytosol]

43. L tryptophan reversible transport via proton symport (TRPt2r)
   H+ [extracellular space] + L-Tryptophan [extracellular space] <-> H+ [cytosol] + L-Tryptophan [cytosol]
   Genes: WP_011719940.1

44. L tyrosine reversible transport via proton symport (TYRt2r)
   H+ [extracellular space] + L-Tyrosine [extracellular space] <-> H+ [cytosol] + L-Tyrosine [cytosol]
   Genes: WP_011719940.1

45. Urate permease (URATEt_1)
   H+ [extracellular space] + Urate [extracellular space] <-> H+ [cytosol] + Urate [cytosol]

46. Xylotriose ABC transport (XYL3abc)
   ATP [cytosol] + H2O [cytosol] + Xylotriose [extracellular space] -> ADP [cytosol] + H+ [cytosol] + Phosphate [cytosol] + Xylotriose [cytosol]

47. Oligo-xylan ABC transport (XYLANabc)
   ATP [cytosol] + H2O [cytosol] + Xylan (4 backbone units, 1 glcur side chain) [extracellular space] -> ADP [cytosol] + H+ [cytosol] + Phosphate [cytosol] + Xylan (4 backbone units, 1 glcur side chain) [cytosol]

48. Xylobiose ABC transport (XYLBabc)
   ATP [cytosol] + H2O [cytosol] + Xylobiose [extracellular space] -> ADP [cytosol] + H+ [cytosol] + Phosphate [cytosol] + Xylobiose [cytosol]

49. Zinc transport out via antiport (ZN2t4)
   Zinc [cytosol] + H+ [extracellular space] + Potassium [extracellular space] -> H+ [cytosol] + Potassium [cytosol] + Zinc [extracellular space]
   Genes: WP_011720056.1

50. Copper transport via ABC system (Cuabc), EC 3.6.3.4
   ATP [cytosol] + H2O [cytosol] + Cu2+ [extracellular space] -> ADP [cytosol] + Cu2+ [cytosol] + H+ [cytosol] + Phosphate [cytosol]
   Genes: WP_011720487.1

51. Copper export via ATPase (Cut1), EC 3.6.3.4
   ATP [cytosol] + Cu2+ [cytosol] + H2O [cytosol] -> ADP [cytosol] + H+ [cytosol] + Phosphate [cytosol] + Cu2+ [extracellular space]
   Genes: WP_011720487.1

Genes: WP_011719940.1, WP_011718866.1, WP_011720056.1, WP_011718893.1, WP_011720487.1, WP_011719594.1, WP_011719026.1, WP_011719027.1, WP_011719028.1, WP_011720486.1, WP_011719431.1, WP_011720653.1, WP_011719432.1, WP_041835364.1, WP_011719341.1, WP_011718934.1, WP_011720116.1, WP_011720117.1, WP_011720118.1, WP_011720119.1